Organism: Smithornis capensis. Proteins placed by automatic annotation (unreviewed entries).

Other members. Genes: Pts (SMICAP_R12586, A0A7K8QVZ8)

Pathway: tetrahydrobiopterin biosynthesis (cofactor biosynthesis) in Smithornis capensis.
